Organism: Sus scrofa

Receptors in cell-cell communication lists:
1. CNTN2: listed by ConnectomeDB2025; inferred from the human pair; PMID 1720120
2. NFASC: listed by ConnectomeDB2025; inferred from the human pair; PMID 11728309

Ligand: NRCAM